7-cyano-7-deazaguanine biosynthesis in Ottowia oryzae

Class: Purine metabolism. Proteins placed by automatic annotation (unreviewed entries).

Member: 7-cyano-7-deazaguanine synthase (EC 6.3.4.20). Genes: queC (C6570_07600, A0A2S0MDZ7)
  7-carboxy-7-carbaguanine + NH4(+) + 2 ATP = 7-cyano-7-carbaguanine + 2 AMP + 2 diphosphate + 2 H(+) [RHEA:27982]
